A KEGG organism pathway
Organism: Halopseudomonas sp. SMJS2 (Prokaryotes > Bacteria > other Gammaproteobacteria > Halopseudomonas)
Derived from the reference map by orthology, which does not show that the pathway is active here.

[Reactions]
- dTDP-4-dehydro-beta-L-rhamnose => dTDP-L-rhamnose. dTDP-L-rhamnose + NADP+ <=> dTDP-4-dehydro-beta-L-rhamnose + NADPH + H+ (R02777, EC 1.1.1.133). Catalysed by dTDP-4-dehydrorhamnose reductase: QAO71_01525.
- 1D-myo-Inositol 3-phosphate => myo-Inositol. 1D-myo-Inositol 3-phosphate + H2O <=> myo-Inositol + Orthophosphate (R01187, EC 3.1.3.25). Catalysed by myo-inositol-1(or 4)-monophosphatase: suhB (QAO71_13570).

The pathway described above: Streptomycin biosynthesis - Halopseudomonas sp. SMJS2
KEGG pathway hasm00521
Class: Metabolism > Biosynthesis of other secondary metabolites
